L-histidine degradation into L-glutamate in Porphyromonas uenonis 60-3

Class: Amino-acid degradation. Proteins placed by automatic annotation (unreviewed entries).

Sub-pathway: N-formimidoyl-L-glutamate from L-histidine
Step 1 of 3: histidine ammonia-lyase (EC 4.3.1.3). Genes: hutH (PORUE0001_0488, C2MBR7)
  L-histidine = trans-urocanate + NH4(+) [RHEA:21232]
Step 2 of 3: urocanate hydratase (EC 4.2.1.49). Genes: hutU (PORUE0001_1449, C2MDF4)
  4-imidazolone-5-propanoate = trans-urocanate + H2O [RHEA:13101]
Step 3 of 3: imidazolonepropionase (EC 3.5.2.7). Genes: hutI (PORUE0001_0486, C2MBR5)
  4-imidazolone-5-propanoate + H2O = N-formimidoyl-L-glutamate [RHEA:23660]

Not placed at a step:
Other members. Genes: ftcD (PORUE0001_0485, C2MBR4)
